L-arginine biosynthesis in Scardovia inopinata F0304

Class: Amino-acid biosynthesis. Proteins placed by automatic annotation (unreviewed entries).

Sub-pathway: carbamoyl phosphate from bicarbonate
Step 1 of 1: carbamoyl-phosphate synthase (glutamine-hydrolyzing) (EC 6.3.5.5). Genes: carA (HMPREF9020_00833, W5IJJ3)
  hydrogencarbonate + L-glutamine + 2 ATP + H2O = carbamoyl phosphate + L-glutamate + 2 ADP + phosphate + 2 H(+) [RHEA:18633]
  L-glutamine + H2O = L-glutamate + NH4(+) [RHEA:15889]
Step 1 of 1: carbamoyl-phosphate synthase (glutamine-hydrolyzing) (EC 6.3.5.5); carbamoyl-phosphate synthase (ammonia) (EC 6.3.4.16). Genes: carB (HMPREF9020_00832, W5IJW6)
  hydrogencarbonate + L-glutamine + 2 ATP + H2O = carbamoyl phosphate + L-glutamate + 2 ADP + phosphate + 2 H(+) [RHEA:18633]
  hydrogencarbonate + NH4(+) + 2 ATP = carbamoyl phosphate + 2 ADP + phosphate + 2 H(+) [RHEA:18029]

Sub-pathway: L-arginine from L-ornithine and carbamoyl phosphate
Step 2 of 3: argininosuccinate synthase (EC 6.3.4.5). Genes: argG (HMPREF9020_01421, W5IH77)
  L-citrulline + L-aspartate + ATP = 2-(N(omega)-L-arginino)succinate + AMP + diphosphate + H(+) [RHEA:10932]
Step 3 of 3: argininosuccinate lyase (EC 4.3.2.1). Genes: argH (HMPREF9020_01422, W5IHJ9)
  2-(N(omega)-L-arginino)succinate = fumarate + L-arginine [RHEA:24020]

Not placed at a step:
Other members. Genes: argR (HMPREF9020_01420, W5IHN6)
